# Valine, leucine and isoleucine degradation - Rhodospirillum rubrum ATCC 11170
KEGG pathway rru00280
Organism: Rhodospirillum rubrum ATCC 11170 (Prokaryotes > Bacteria > Alphaproteobacteria > Rhodospirillum)
Genes are placed on KEGG's reference pathway by orthology. The organism may not use every step.
Class: Metabolism > Amino acid metabolism

## Propanoyl-CoA metabolism, propanoyl-CoA => succinyl-CoA (module M00741, complete in this genome)
1) Propanoyl-CoA => (S)-Methylmalonyl-CoA. ATP + Propanoyl-CoA + HCO3- <=> ADP + Orthophosphate + (S)-Methylmalonyl-CoA (R01859, EC 6.4.1.3). Catalysed by propionyl-CoA carboxylase alpha subunit: Rru_A0052; propionyl-CoA carboxylase beta subunit: Rru_A0053.
2) (S)-Methylmalonyl-CoA <=> (R)-Methylmalonyl-CoA. (R)-Methylmalonyl-CoA <=> (S)-Methylmalonyl-CoA (R02765, EC 5.1.99.1). Catalysed by methylmalonyl-CoA/ethylmalonyl-CoA epimerase: Rru_A1572.
3) (R)-Methylmalonyl-CoA <=> Succinyl-CoA (R00833, EC 5.4.99.2). Catalysed by methylmalonyl-CoA mutase: Rru_A2479, Rru_A2480.

## Leucine degradation, leucine => acetoacetate + acetyl-CoA (module M00036, partly present)
1) L-Leucine <=> 4-Methyl-2-oxopentanoate. L-Leucine + 2-Oxoglutarate <=> 4-Methyl-2-oxopentanoate + L-Glutamate (R01090, EC 2.6.1.42). Catalysed by branched-chain amino acid aminotransferase: Rru_A0300, Rru_A0508, Rru_A1131, Rru_A2223.
2) 4-Methyl-2-oxopentanoate + Enzyme N6-(lipoyl)lysine => [Dihydrolipoyllysine-residue (2-methylpropanoyl)transferase] S-(3-methylbutanoyl)dihydrolipoyllysine. Reaction R07601 then R07602. No gene is listed for this step.
3) [Dihydrolipoyllysine-residue (2-methylpropanoyl)transferase] S-(3-methylbutanoyl)dihydrolipoyllysine => 3-Methylbutanoyl-CoA + Enzyme N6-(dihydrolipoyl)lysine. Reaction R04097. No gene is listed for this step.
4) Enzyme N6-(dihydrolipoyl)lysine => Enzyme N6-(lipoyl)lysine. Enzyme N6-(dihydrolipoyl)lysine + NAD+ <=> Enzyme N6-(lipoyl)lysine + NADH + H+ (R07618, EC 1.8.1.4). Catalysed by dihydrolipoyl dehydrogenase: Rru_A1215, Rru_A1878.
5) From the product of step 3: 3-Methylbutanoyl-CoA => 3-Methylcrotonyl-CoA. 3-Methylbutanoyl-CoA + FAD <=> 3-Methylcrotonyl-CoA + FADH2 (R04095, EC 1.3.8.4). Catalysed by isovaleryl-CoA dehydrogenase: Rru_A1948.
6) 3-Methylcrotonyl-CoA => 3-Methylglutaconyl-CoA. ATP + 3-Methylcrotonyl-CoA + HCO3- <=> ADP + Orthophosphate + 3-Methylglutaconyl-CoA (R04138, EC 6.4.1.4). Catalysed by 3-methylcrotonyl-CoA carboxylase alpha subunit: Rru_A1941; 3-methylcrotonyl-CoA carboxylase beta subunit: Rru_A1943.
7) 3-Methylglutaconyl-CoA <=> (S)-3-Hydroxy-3-methylglutaryl-CoA. (S)-3-Hydroxy-3-methylglutaryl-CoA <=> 3-Methylglutaconyl-CoA + H2O (R02085, EC 4.2.1.18). Catalysed by methylglutaconyl-CoA hydratase: Rru_A1942.
8) (S)-3-Hydroxy-3-methylglutaryl-CoA => Acetoacetate. (S)-3-Hydroxy-3-methylglutaryl-CoA <=> Acetyl-CoA + Acetoacetate (R01360, EC 4.1.3.4). Catalysed by hydroxymethylglutaryl-CoA lyase: Rru_A1940.

## Further reactions
  L-Leucine <=> 4-Methyl-2-oxopentanoate. L-Leucine + H2O + NAD+ <=> 4-Methyl-2-oxopentanoate + Ammonia + NADH + H+ (R01088, EC 1.4.1.9). Catalysed by leucine dehydrogenase: Rru_A1040.
  2-Methylbut-2-enoyl-CoA => (2S,3S)-3-Hydroxy-2-methylbutanoyl-CoA. (2S,3S)-3-Hydroxy-2-methylbutanoyl-CoA <=> 2-Methylbut-2-enoyl-CoA + H2O (R04204, EC 4.2.1.17). Catalysed by enoyl-CoA hydratase: Rru_A3801.
  2-Methylacetoacetyl-CoA => Propanoyl-CoA + Acetyl-CoA. Propanoyl-CoA + Acetyl-CoA <=> CoA + 2-Methylacetoacetyl-CoA (R00927, EC 2.3.1.16). Catalysed by acetyl-CoA acyltransferase: Rru_A1310.
  Acetyl-CoA <=> Acetoacetyl-CoA. 2 Acetyl-CoA <=> CoA + Acetoacetyl-CoA (R00238, EC 2.3.1.16, 2.3.1.9). Catalysed by acetyl-CoA C-acetyltransferase: Rru_A0274, Rru_A1380, Rru_A1469, Rru_A1946, Rru_A3387; acetyl-CoA acyltransferase: Rru_A1310.
  2-Methylprop-2-enoyl-CoA => (S)-3-Hydroxyisobutyryl-CoA. 2-Methylprop-2-enoyl-CoA + H2O <=> (S)-3-Hydroxyisobutyryl-CoA (R04224, EC 4.2.1.17). Catalysed by enoyl-CoA hydratase: Rru_A3801.
  (S)-3-Hydroxyisobutyrate <=> (S)-Methylmalonate semialdehyde. (S)-3-Hydroxyisobutyrate + NAD+ <=> (S)-Methylmalonate semialdehyde + NADH + H+ (R05066, EC 1.1.1.31). Catalysed by 3-hydroxyisobutyrate dehydrogenase: Rru_A1833.
  3-Methylcrotonyl-CoA <=> 3-Hydroxyisovaleryl-CoA. 3-Hydroxyisovaleryl-CoA <=> 3-Methylcrotonyl-CoA + H2O (R04137, EC 4.2.1.17). Catalysed by enoyl-CoA hydratase: Rru_A3801.
  Acetoacetate => Acetoacetyl-CoA. ATP + Acetoacetate + CoA <=> AMP + Diphosphate + Acetoacetyl-CoA (R01357, EC 6.2.1.16). Catalysed by acetoacetyl-CoA synthetase: Rru_A3695.
  L-Valine <=> 3-Methyl-2-oxobutanoic acid. L-Valine + 2-Oxoglutarate <=> 3-Methyl-2-oxobutanoic acid + L-Glutamate (R01214, EC 2.6.1.42). Catalysed by branched-chain amino acid aminotransferase: Rru_A0300, Rru_A0508, Rru_A1131, Rru_A2223.
  L-Valine <=> 3-Methyl-2-oxobutanoic acid. L-Valine + H2O + NAD+ <=> 3-Methyl-2-oxobutanoic acid + Ammonia + NADH + H+ (R01434, EC 1.4.1.9). Catalysed by leucine dehydrogenase: Rru_A1040.
  2-Methyl-3-oxopropanoate => Propanoyl-CoA. 2-Methyl-3-oxopropanoate + CoA + NAD+ <=> Propanoyl-CoA + CO2 + NADH + H+ (R00922, EC 1.2.1.27). Catalysed by malonate-semialdehyde dehydrogenase (acetylating) / methylmalonate-semialdehyde dehydrogenase: Rru_A1542, Rru_A2071.
  L-Isoleucine <=> (S)-3-Methyl-2-oxopentanoic acid. L-Isoleucine + 2-Oxoglutarate <=> (S)-3-Methyl-2-oxopentanoic acid + L-Glutamate (R02199, EC 2.6.1.42). Catalysed by branched-chain amino acid aminotransferase: Rru_A0300, Rru_A0508, Rru_A1131, Rru_A2223.
  L-3-Aminoisobutanoate <=> (S)-Methylmalonate semialdehyde. L-Alanine + (S)-Methylmalonate semialdehyde <=> Pyruvate + L-3-Aminoisobutanoate (R04187, EC 2.6.1.18). Catalysed by beta-alanine--pyruvate transaminase: Rru_A1541.

## Modules complete in this genome
  Propanoyl-CoA metabolism, propanoyl-CoA => succinyl-CoA (M00741)
